CTP biosynthesis via salvage pathway in Malassezia globosa CBS 7966

Class: Pyrimidine metabolism. Proteins placed by automatic annotation (unreviewed entries).

Sub-pathway: CTP from cytidine
Step 1 of 3: uridine/cytidine kinase (EC 2.7.1.48). Genes: MGL_1854 (A8Q1X6)
  cytidine + ATP = CMP + ADP + H(+) [RHEA:24674]
  uridine + ATP = UMP + ADP + H(+) [RHEA:16825]
